1,4-dihydroxy-2-naphthoate biosynthesis in Flavobacterium chungangense

Class: Quinol/quinone metabolism. Proteins placed by automatic annotation (unreviewed entries).

Sub-pathway: 1,4-dihydroxy-2-naphthoate from chorismate
Step 2 of 7: 2-succinyl-5-enolpyruvyl-6-hydroxy-3-cyclohexene-1-carboxylic-acid synthase (EC 2.2.1.9). Genes: menD (FLACHUCJ7_04506, A0A6V6ZE87)
  isochorismate + 2-oxoglutarate + H(+) = 5-enolpyruvoyl-6-hydroxy-2-succinyl-cyclohex-3-ene-1-carboxylate + CO2 [RHEA:25593]
Step 6 of 7: 1,4-dihydroxy-2-naphthoyl-CoA synthase (EC 4.1.3.36). Genes: menB (FLACHUCJ7_03870, A0A6V6ZA45)
  2-succinylbenzoyl-CoA + H(+) = 1,4-dihydroxy-2-naphthoyl-CoA + H2O [RHEA:26562]
